MapMan bin: Protein homeostasis > ubiquitin-proteasome system > ubiquitin-fold protein conjugation > ubiquitin conjugation (ubiquitylation) > ubiquitin-ligase E3 activities > RING-domain E3 ligase activities > RING-H2-class ligase activities > CTL-subclass ligase
Species: Glycine max
Database: MapMan bin assignment (PLAZA 5.0)
Identifier: 19.2.2.1.4.3.3.3
Parent bin: Protein homeostasis > ubiquitin-proteasome system > ubiquitin-fold protein conjugation > ubiquitin conjugation (ubiquitylation) > ubiquitin-ligase E3 activities > RING-domain E3 ligase activities > RING-H2-class ligase activities

Genes assigned to this bin (33):
- LOC100785290 (E3 ubiquitin-protein ligase BIG BROTHER)
- LOC100820322 (E3 ubiquitin-protein ligase MBR2)
- LOC100803627 (probable E3 ubiquitin-protein ligase RHG1A)
- LOC100788837 (uncharacterized LOC100788837)
- LOC100787418 (E3 ubiquitin ligase BIG BROTHER-related)
- LOC100800642 (probable E3 ubiquitin-protein ligase ZFP1)
- LOC100784575 (probable E3 ubiquitin-protein ligase RHG1A)
- LOC100777284 (E3 ubiquitin ligase BIG BROTHER-related-like)
- LOC100808448 (probable E3 ubiquitin-protein ligase ZFP1)
- LOC100780416 (probable E3 ubiquitin-protein ligase HIP1)
- Glyma.04G039701
- LOC100793907 (E3 ubiquitin ligase BIG BROTHER-like)
- LOC100792734 (E3 ubiquitin-protein ligase BIG BROTHER)
- LOC100783014 (probable E3 ubiquitin-protein ligase RHG1A)
- LOC100819907 (uncharacterized LOC100819907)
- LOC100500299 (uncharacterized LOC100500299)
- LOC100808611 (probable E3 ubiquitin-protein ligase ZFP1)
- LOC100780686 (E3 ubiquitin ligase BIG BROTHER-related)
- LOC100526881 (RING/U-box superfamily protein)
- LOC100791026 (probable E3 ubiquitin-protein ligase RHG1A)
- Glyma.06G113900
- LOC100818517 (uncharacterized LOC100818517)
- LOC100306465 (E3 ubiquitin ligase BIG BROTHER-related)
- LOC100812055 (probable E3 ubiquitin-protein ligase RHG1A)
- LOC100803211 (probable E3 ubiquitin-protein ligase RHG1A)
- LOC100820042 (probable E3 ubiquitin-protein ligase ZFP1)
- LOC100787213 (E3 ubiquitin-protein ligase MBR2)
- LOC100779069 (probable E3 ubiquitin-protein ligase ZFP1)
- LOC100805963 (RING Zn-finger domain-containing protein)
- LOC100786013 (probable E3 ubiquitin-protein ligase RHG1A)
- LOC100807785 (uncharacterized LOC100807785)
- LOC547939 (probable E3 ubiquitin-protein ligase RHG1A)
- LOC100809024 (E3 ubiquitin-protein ligase MBR2)
